Transport, Inner Membrane in Oceanibaculum indicum P24
Subsystem of EMBL GEMs Oceanibaculum indicum P24, a genome-scale metabolic model of Oceanibaculum indicum P24. It holds 116 reactions and 87 genes.
The model file names no subsystems; reactions are grouped by the subsystem or pathway that their identifiers have in BiGG, VMH, KEGG or MetaCyc, so a group may be only a fragment of its pathway.

- 1,2-Diacyl-sn-glycerol (dihexadec-9-enoyl, n-C16:1) [periplasm] => 1,2-Diacyl-sn-glycerol (dihexadec-9-enoyl, n-C16:1) [cytosol]. 1,2 diacylglycerol transport via flipping (periplasm to cytoplasm, n-C16:1), no gene assigned.
- 1,2-Diacyl-sn-glycerol (dioctadec-11-enoyl, n-C18:1) [periplasm] => 1,2-Diacyl-sn-glycerol (dioctadec-11-enoyl, n-C18:1) [cytosol]. 1,2 diacylglycerol transport via flipping (periplasm to cytoplasm, n-C18:1), no gene assigned.
- 2-Acyl-sn-glycero-3-phosphoethanolamine (n-C14:1) [periplasm] => 2-Acyl-sn-glycero-3-phosphoethanolamine (n-C14:1) [cytosol]. 2-Acyl-sn-glycero-3-phosphoethanolamine (n-C14:1) transporter via facilitated diffusion (periplasm), no gene assigned.
- Phosphate [cytosol] + D-Glycerate 2-phosphate [periplasm] => D-Glycerate 2-phosphate [cytosol] + Phosphate [periplasm]. D Glycerate 2 phosphate phosphate antiporter periplasm, no gene assigned.
- H+ [periplasm] + 3-Methylbutanoic acid [periplasm] => H+ [cytosol] + 3-Methylbutanoic acid [cytosol]. H+/Isovalerate symport (periplasm), encoded by WP_008943822.1.
- Sodium [periplasm] + 3-Methylbutanoic acid [periplasm] => Sodium [cytosol] + 3-Methylbutanoic acid [cytosol]. Na+/Isovalerate symport (periplasm), encoded by WP_008943822.1.
- Phosphate [cytosol] + 3-Phospho-D-glycerate [periplasm] => 3-Phospho-D-glycerate [cytosol] + Phosphate [periplasm]. 3 Phospho D glycerate phosphate antiporter periplasm, no gene assigned.
- H+ [periplasm] + 4-Hydroxybenzaldehyde [periplasm] => H+ [cytosol] + 4-Hydroxybenzaldehyde [cytosol]. 4-hydroxybenzoaldehyde transport in via proton symport  (periplasm), no gene assigned.
- H+ [periplasm] + 4-Hydroxyphenylacetate [periplasm] => H+ [cytosol] + 4-Hydroxyphenylacetate [cytosol]. 4 hydroxyphenylacetate transport in via proton symport periplasm, encoded by WP_008943006.1 or WP_008943327.1 or WP_008944338.1.
- H+ [periplasm] + 4-Hydroxy-L-threonine [periplasm] <=> 4-Hydroxy-L-threonine [cytosol] + H+ [cytosol]. 4-hydroxy-L-threonine transport, no gene assigned.
- Cis-Aconitate [periplasm] => Cis-Aconitate [cytosol]. Cisaconitate transport periplasm, no gene assigned.
- Acetate [periplasm] + H+ [periplasm] <=> Acetate [cytosol] + H+ [cytosol]. Acetate reversible transport via proton symport (periplasm), encoded by WP_008943822.1.
- Acetate [periplasm] + Sodium [periplasm] <=> Acetate [cytosol] + Sodium [cytosol]. Na+/Acetate symport (periplasm), encoded by WP_008943822.1.
- Adenine [periplasm] + H+ [periplasm] <=> Adenine [cytosol] + H+ [cytosol]. Adenine transport via proton symport (reversible) (periplasm), encoded by WP_008943360.1.
- ATP [cytosol] + H2O [cytosol] + D-Alanyl-D-alanine [periplasm] => ADP [cytosol] + D-Alanyl-D-alanine [cytosol] + H+ [cytosol] + Phosphate [cytosol]. D-alanyl-D-alanine (DalaDala) transport via ABC system (periplasm), encoded by (WP_008942766.1 and WP_008943815.1 and WP_008944132.1 and WP_008944136.1 and WP_008944859.1) or (WP_008942766.1 and WP_008943815.1 and WP_008944132.1 and WP_008944136.1 and WP_040706483.1) or (WP_008942965.1 and WP_008943815.1 and WP_008943816.1 and WP_008943817.1 and WP_008944343.1).
- ATP [cytosol] + H2O [cytosol] + L-Arginine [periplasm] => ADP [cytosol] + L-Arginine [cytosol] + H+ [cytosol] + Phosphate [cytosol]. L-arginine transport via ABC system (periplasm) (EC 3.6.3.21), encoded by (WP_008942654.1 and WP_008942655.1) or (WP_008943542.1 and WP_008943543.1 and WP_008943544.1 and WP_040706598.1).
- Arsenite [cytosol] + Sodium [periplasm] => Sodium [cytosol] + Arsenite [periplasm]. Arsenite transporter via sodium antiport (periplasm), encoded by WP_008945443.1.
- ATP [cytosol] + H2O [cytosol] + L-Aspartate [periplasm] => ADP [cytosol] + L-Aspartate [cytosol] + H+ [cytosol] + Phosphate [cytosol]. L-aspartate transport via ABC system (periplasm) (EC 3.6.3.21), encoded by WP_008943542.1 and WP_008943543.1 and WP_008943544.1 and WP_040706598.1.
- ATP [cytosol] + H2O [cytosol] + Bicarbonate [periplasm] => ADP [cytosol] + H+ [cytosol] + Bicarbonate [cytosol] + Phosphate [cytosol]. Bicarbonate transport via ABC system (periplasm), encoded by WP_008943399.1 and WP_008943400.1 and WP_008943401.1.
- Butyrate (n-C4:0) [periplasm] + H+ [periplasm] <=> Butyrate (n-C4:0) [cytosol] + H+ [cytosol]. Butyrate transport via proton symport, reversible (periplasm), encoded by WP_008943822.1.
- Butyrate (n-C4:0) [periplasm] + Sodium [periplasm] => Butyrate (n-C4:0) [cytosol] + Sodium [cytosol]. Butyrate transport via sodium symport (periplasm), encoded by WP_008943822.1.
- H+ [periplasm] + Benzaldehyde [periplasm] => H+ [cytosol] + Benzaldehyde [cytosol]. Benzaldehyde transport in via proton symport (periplasm), no gene assigned.
- ATP [cytosol] + H2O [cytosol] + Cys-Gly [periplasm] => ADP [cytosol] + Cys-Gly [cytosol] + H+ [cytosol] + Phosphate [cytosol]. L-Cysteinylglycine (Cys-Gly) transport via ABC system (periplasm), encoded by (WP_008942766.1 and WP_008943815.1 and WP_008944132.1 and WP_008944136.1 and WP_008944859.1) or (WP_008942766.1 and WP_008943815.1 and WP_008944132.1 and WP_008944136.1 and WP_040706483.1).
- Choline [periplasm] + H+ [periplasm] => Choline [cytosol] + H+ [cytosol]. Choline transport via proton symport (periplasm), encoded by WP_008943519.1.
- CO2 [periplasm] <=> CO2 [cytosol]. CO2 transporter via diffusion (periplasm), spontaneous (no gene).
- D-Alanine [periplasm] + H+ [periplasm] => D-Alanine [cytosol] + H+ [cytosol]. D-alanine transport in via proton symport (periplasm), no gene assigned.
- H+ [periplasm] + D Arabinose [cytosol] => H+ [cytosol] + D Arabinose [periplasm]. D-arabinose transport via proton antiport (periplasm), encoded by WP_008942903.1.
- H+ [periplasm] + Deoxyribose [periplasm] <=> H+ [cytosol] + Deoxyribose [cytosol]. Deoxy D ribose transport via proton symport periplasm, no gene assigned.
- Ethanol [periplasm] <=> Ethanol [cytosol]. Ethanol reversible transport via diffusion (periplasm), spontaneous (no gene).
- ATP [cytosol] + CoA [cytosol] + H+ [periplasm] + Isobutyrate [periplasm] => AMP [cytosol] + H+ [cytosol] + Diphosphate [cytosol] + Isobutyryl-CoA [cytosol]. Fatty-acid--CoA ligase (isobutanoate transport via vectoral Co-A coupling), no gene assigned.
- ATP [cytosol] + Enterochelin [cytosol] + H2O [cytosol] => ADP [cytosol] + H+ [cytosol] + Phosphate [cytosol] + Enterochelin [periplasm]. Enterochelin transport2 via ABC system periplasm, encoded by WP_008943819.1 or WP_083859509.1.
- Formamide [cytosol] <=> Formamide [periplasm]. Formamide transport, no gene assigned.
- Formate [periplasm] + H+ [periplasm] => Formate [cytosol] + H+ [cytosol]. Formate transport via proton symport (uptake only, periplasm), no gene assigned.
- ATP [cytosol] + H2O [cytosol] + Sn-Glycero-3-phosphocholine [periplasm] => ADP [cytosol] + Sn-Glycero-3-phosphocholine [cytosol] + H+ [cytosol] + Phosphate [cytosol]. Sn-glycerol-3-phosphocholine transport via ABC system (periplasm), encoded by (WP_008945518.1 and WP_008945550.1 and WP_008945551.1 and WP_008945552.1) or (WP_008945549.1 and WP_008945550.1 and WP_008945551.1 and WP_008945552.1).
- ATP [cytosol] + H2O [cytosol] + Sn-Glycero-3-phosphoethanolamine [periplasm] => ADP [cytosol] + Sn-Glycero-3-phosphoethanolamine [cytosol] + H+ [cytosol] + Phosphate [cytosol]. Sn-glycerol-3-phosphoethanolamine transport via ABC system (periplasm), encoded by (WP_008945518.1 and WP_008945550.1 and WP_008945551.1 and WP_008945552.1) or (WP_008945549.1 and WP_008945550.1 and WP_008945551.1 and WP_008945552.1).
- ATP [cytosol] + H2O [cytosol] + Glycerophosphoglycerol [periplasm] => ADP [cytosol] + Glycerophosphoglycerol [cytosol] + H+ [cytosol] + Phosphate [cytosol]. Sn-glycerol-3-phosphoglycerol transport via ABC system (periplasm), encoded by (WP_008945518.1 and WP_008945550.1 and WP_008945551.1 and WP_008945552.1) or (WP_008945549.1 and WP_008945550.1 and WP_008945551.1 and WP_008945552.1).
- ATP [cytosol] + H2O [cytosol] + Sn-Glycero-3-phospho-1-inositol [periplasm] => ADP [cytosol] + Sn-Glycero-3-phospho-1-inositol [cytosol] + H+ [cytosol] + Phosphate [cytosol]. Sn-glycerol-3-phosphoethanolamine transport via ABC system (periplasm), encoded by (WP_008945518.1 and WP_008945550.1 and WP_008945551.1 and WP_008945552.1) or (WP_008945549.1 and WP_008945550.1 and WP_008945551.1 and WP_008945552.1).
- ATP [cytosol] + H2O [cytosol] + Glycerophosphoserine [periplasm] => ADP [cytosol] + Glycerophosphoserine [cytosol] + H+ [cytosol] + Phosphate [cytosol]. Sn-glycerol-3-phosphoserine transport via ABC system (periplasm), encoded by (WP_008945518.1 and WP_008945550.1 and WP_008945551.1 and WP_008945552.1) or (WP_008945549.1 and WP_008945550.1 and WP_008945551.1 and WP_008945552.1).
- L-Galactonate [periplasm] + H+ [periplasm] => L-Galactonate [cytosol] + H+ [cytosol]. L-galactonate transport via proton symport (periplasm), encoded by WP_008943006.1.
- D-Galacturonate [periplasm] + H+ [periplasm] <=> D-Galacturonate [cytosol] + H+ [cytosol]. D-galacturonate transport via proton symport, reversible (periplasm), encoded by WP_008944125.1.
- D-Glucuronate [periplasm] + H+ [periplasm] <=> D-Glucuronate [cytosol] + H+ [cytosol]. D-glucuronate transport via proton symport, reversible (periplasm), encoded by WP_008944125.1.
- ATP [cytosol] + H2O [cytosol] + L-Glutamate [periplasm] => ADP [cytosol] + L-Glutamate [cytosol] + H+ [cytosol] + Phosphate [cytosol]. L-glutamate transport via ABC system (periplasm) (EC 3.6.3.21), encoded by WP_008943542.1 and WP_008943543.1 and WP_008943544.1 and WP_040706598.1.
- ATP [cytosol] + H2O [cytosol] + Glycerol 2-phosphate [periplasm] => ADP [cytosol] + Glycerol 2-phosphate [cytosol] + H+ [cytosol] + Phosphate [cytosol]. Sn-Glycerol 2-phosphate transport via ABC system (periplasm), encoded by (WP_008945518.1 and WP_008945550.1 and WP_008945551.1 and WP_008945552.1) or (WP_008945549.1 and WP_008945550.1 and WP_008945551.1 and WP_008945552.1).
- ATP [cytosol] + H2O [cytosol] + Glycerol 3-phosphate [periplasm] => ADP [cytosol] + Glycerol 3-phosphate [cytosol] + H+ [cytosol] + Phosphate [cytosol]. Sn-Glycerol 3-phosphate transport via ABC system (periplasm) (EC 3.6.3.20), encoded by (WP_008945518.1 and WP_008945550.1 and WP_008945551.1 and WP_008945552.1) or (WP_008945549.1 and WP_008945550.1 and WP_008945551.1 and WP_008945552.1).
- Glycerol [cytosol] <=> Glycerol [periplasm]. Glycerol transport via channel (periplasm), spontaneous (no gene).
- Sodium [periplasm] + Bicarbonate [periplasm] => Bicarbonate [cytosol] + Sodium [cytosol]. Bicarbonate transport (Na/HCO3 cotransport periplasme), encoded by WP_040708158.1.
- H2O [periplasm] <=> H2O [cytosol]. H2O transport via diffusion (periplasm), spontaneous (no gene).
- ATP [cytosol] + H2O [cytosol] + L-Histidine [periplasm] => ADP [cytosol] + H+ [cytosol] + L-Histidine [cytosol] + Phosphate [cytosol]. L-histidine transport via ABC system (periplasm) (EC 3.6.3.21), encoded by (WP_008942654.1 and WP_008942655.1) or (WP_008943542.1 and WP_008943543.1 and WP_008943544.1 and WP_040706598.1).
- H+ [periplasm] + Isocitrate [periplasm] <=> H+ [cytosol] + Isocitrate [cytosol]. ICITt kt, no gene assigned.
- ATP [cytosol] + H2O [cytosol] + L-Isoleucine [periplasm] => ADP [cytosol] + H+ [cytosol] + L-Isoleucine [cytosol] + Phosphate [cytosol]. L-isoleucine transport via ABC system (periplasm), encoded by (WP_008943542.1 and WP_008943543.1 and WP_008943544.1 and WP_040706598.1) or (WP_008942812.1 and WP_008943416.1 and WP_008943418.1 and WP_008943419.1 and WP_008943420.1) or (WP_008944216.1 and WP_008945873.1 and WP_008946305.1 and WP_008946307.1 and WP_040708483.1) or (WP_008944216.1 and WP_008946305.1 and WP_008946306.1 and WP_008946307.1 and WP_040708483.1) or (WP_008944909.1 and WP_008946305.1 and WP_008946307.1 and WP_008946310.1 and WP_040708483.1) or (WP_008944909.1 and WP_008946305.1 and WP_008946307.1 and WP_040708483.1 and WP_083859464.1) or (WP_008944910.1 and WP_008946305.1 and WP_008946306.1 and WP_008946307.1 and WP_040708483.1) or (WP_008945873.1 and WP_008946305.1 and WP_008946307.1 and WP_040708483.1 and WP_083859464.1) or (WP_008946305.1 and WP_008946306.1 and WP_008946307.1 and WP_040708483.1 and WP_083859464.1).
- ATP [cytosol] + H2O [cytosol] + KDO(2)-lipid IV(A) [cytosol] => ADP [cytosol] + H+ [cytosol] + Phosphate [cytosol] + KDO(2)-lipid IV(A) [periplasm]. KDO(2)-lipid IV A transport via ABC system (periplasm), encoded by WP_008945678.1 or WP_008945999.1.
- ATP [cytosol] + H2O [cytosol] + L-Leucine [periplasm] => ADP [cytosol] + H+ [cytosol] + L-Leucine [cytosol] + Phosphate [cytosol]. L-leucine transport via ABC system (periplasm), encoded by (WP_008943542.1 and WP_008943543.1 and WP_008943544.1 and WP_040706598.1) or (WP_008946305.1 and WP_008946306.1 and WP_008946307.1 and WP_040708483.1) or (WP_008942812.1 and WP_008943416.1 and WP_008943418.1 and WP_008943419.1 and WP_008943420.1) or (WP_008944216.1 and WP_008944909.1 and WP_008946305.1 and WP_008946307.1 and WP_040708483.1) or (WP_008944216.1 and WP_008945873.1 and WP_008946305.1 and WP_008946307.1 and WP_040708483.1) or (WP_008944216.1 and WP_008946305.1 and WP_008946306.1 and WP_008946307.1 and WP_040708483.1) or (WP_008944909.1 and WP_008944935.1 and WP_008946305.1 and WP_008946307.1 and WP_040708483.1) or (WP_008944909.1 and WP_008946305.1 and WP_008946307.1 and WP_008946310.1 and WP_040708483.1) or (WP_008944909.1 and WP_008946305.1 and WP_008946307.1 and WP_040708483.1 and WP_083859464.1) or (WP_008944910.1 and WP_008946305.1 and WP_008946306.1 and WP_008946307.1 and WP_040708483.1) or (WP_008944935.1 and WP_008946305.1 and WP_008946306.1 and WP_008946307.1 and WP_040708483.1) or (WP_008945873.1 and WP_008946305.1 and WP_008946307.1 and WP_040708483.1 and WP_083859464.1) or (WP_008946305.1 and WP_008946306.1 and WP_008946307.1 and WP_040708483.1 and WP_083859464.1).
- Methanol [periplasm] <=> Methanol [cytosol]. Methanol reversible transport via diffusion (periplasm), spontaneous (no gene).
- ATP [cytosol] + H2O [cytosol] + L-Methionine [periplasm] => ADP [cytosol] + H+ [cytosol] + L-Methionine [cytosol] + Phosphate [cytosol]. L-methionine transport via ABC system (periplasm), encoded by (WP_008942800.1 and WP_008942801.1) or (WP_008942800.1 and WP_008942801.1 and WP_008942802.1) or (WP_008943542.1 and WP_008943543.1 and WP_008943544.1 and WP_040706598.1).
- ATP [cytosol] + H2O [cytosol] + Nitrate [periplasm] => ADP [cytosol] + H+ [cytosol] + Nitrate [cytosol] + Phosphate [cytosol]. Nitrate transport via ABC system (periplasm) (EC 3.6.3.26), encoded by WP_008943399.1 and WP_008943401.1.
- 2 H+ [periplasm] + Oxaloacetate [periplasm] => 2 H+ [cytosol] + Oxaloacetate [cytosol]. Oxaloacetate transport via proton symport 2 H  periplasm, no gene assigned.
- ATP [cytosol] + H2O [cytosol] + 1,2-didodecanoyl-sn-glycerol 3-phosphate [cytosol] => ADP [cytosol] + H+ [cytosol] + Phosphate [cytosol] + 1,2-didodecanoyl-sn-glycerol 3-phosphate [periplasm]. Phosphatidate transport via ABC system (n-C12:0, periplasm), encoded by WP_008944525.1 or WP_008945678.1 or WP_008945999.1.
- ATP [cytosol] + H2O [cytosol] + 1,2-ditetradecanoyl-sn-glycerol 3-phosphate [cytosol] => ADP [cytosol] + H+ [cytosol] + Phosphate [cytosol] + 1,2-ditetradecanoyl-sn-glycerol 3-phosphate [periplasm]. Phosphatidate transport via ABC system (n-C14:0, periplasm), encoded by WP_008944525.1 or WP_008945678.1 or WP_008945999.1.
- ATP [cytosol] + H2O [cytosol] + 1,2-ditetradec-7-enoyl-sn-glycerol 3-phosphate [cytosol] => ADP [cytosol] + H+ [cytosol] + Phosphate [cytosol] + 1,2-ditetradec-7-enoyl-sn-glycerol 3-phosphate [periplasm]. Phosphatidate transport via ABC system (n-C14:1, periplasm), encoded by WP_008944525.1 or WP_008945678.1 or WP_008945999.1.
- ATP [cytosol] + H2O [cytosol] + 1,2-dihexadecanoyl-sn-glycerol 3-phosphate [cytosol] => ADP [cytosol] + H+ [cytosol] + Phosphate [cytosol] + 1,2-dihexadecanoyl-sn-glycerol 3-phosphate [periplasm]. Phosphatidate transport via ABC system (n-C16:0, periplasm), encoded by WP_008944525.1 or WP_008945678.1 or WP_008945999.1.
- ATP [cytosol] + H2O [cytosol] + 1,2-dihexadec-9-enoyl-sn-glycerol 3-phosphate [cytosol] => ADP [cytosol] + H+ [cytosol] + Phosphate [cytosol] + 1,2-dihexadec-9-enoyl-sn-glycerol 3-phosphate [periplasm]. Phosphatidate transport via ABC system (n-C16:1, periplasm), encoded by WP_008944525.1 or WP_008945678.1 or WP_008945999.1.
- ATP [cytosol] + H2O [cytosol] + 1,2-dioctadecanoyl-sn-glycerol 3-phosphate [cytosol] => ADP [cytosol] + H+ [cytosol] + Phosphate [cytosol] + 1,2-dioctadecanoyl-sn-glycerol 3-phosphate [periplasm]. Phosphatidate transport via ABC system (n-C18:0, periplasm), encoded by WP_008944525.1 or WP_008945678.1 or WP_008945999.1.
- ATP [cytosol] + H2O [cytosol] + 1,2-dioctadec-11-enoyl-sn-glycerol 3-phosphate [cytosol] => ADP [cytosol] + H+ [cytosol] + Phosphate [cytosol] + 1,2-dioctadec-11-enoyl-sn-glycerol 3-phosphate [periplasm]. Phosphatidate transport via ABC system (n-C18:1, periplasm), encoded by WP_008944525.1 or WP_008945678.1 or WP_008945999.1.
- Sodium [periplasm] + Phenylacetic acid [periplasm] <=> Sodium [cytosol] + Phenylacetic acid [cytosol]. Phenylacetic acid transport via sodium symport MSF, no gene assigned.
- ATP [cytosol] + H2O [cytosol] + Phosphatidylethanolamine (didodecanoyl, n-C12:0) [cytosol] => ADP [cytosol] + H+ [cytosol] + Phosphate [cytosol] + Phosphatidylethanolamine (didodecanoyl, n-C12:0) [periplasm]. Phosphatidylethanolamine transport via ABC system (n-C12:0, periplasm), encoded by WP_008944525.1 or WP_008945678.1 or WP_008945999.1 or WP_083859509.1.
- ATP [cytosol] + H2O [cytosol] + Phosphatidylethanolamine (ditetradecanoyl, n-C14:0) [cytosol] => ADP [cytosol] + H+ [cytosol] + Phosphate [cytosol] + Phosphatidylethanolamine (ditetradecanoyl, n-C14:0) [periplasm]. Phosphatidylethanolamine transport via ABC system (n-C14:0, periplasm), encoded by WP_008944525.1 or WP_008945678.1 or WP_008945999.1.
- ATP [cytosol] + H2O [cytosol] + Phosphatidylethanolamine (ditetradec-7-enoyl, n-C14:1) [cytosol] => ADP [cytosol] + H+ [cytosol] + Phosphate [cytosol] + Phosphatidylethanolamine (ditetradec-7-enoyl, n-C14:1) [periplasm]. Phosphatidylethanolamine transport via ABC system (n-C14:1, periplasm), encoded by WP_008944525.1 or WP_008945678.1 or WP_008945999.1.
- ATP [cytosol] + H2O [cytosol] + Phosphatidylethanolamine (dihexadecanoyl, n-C16:0) [cytosol] => ADP [cytosol] + H+ [cytosol] + Phosphate [cytosol] + Phosphatidylethanolamine (dihexadecanoyl, n-C16:0) [periplasm]. Phosphatidylethanolamine transport via ABC system (n-C16:0, periplasm), encoded by WP_008944525.1 or WP_008945678.1 or WP_008945999.1 or WP_083859509.1.
- ATP [cytosol] + H2O [cytosol] + Phosphatidylethanolamine (dihexadec-9enoyl, n-C16:1) [cytosol] => ADP [cytosol] + H+ [cytosol] + Phosphate [cytosol] + Phosphatidylethanolamine (dihexadec-9enoyl, n-C16:1) [periplasm]. Phosphatidylethanolamine transport via ABC system (n-C16:1, periplasm), encoded by WP_008944525.1 or WP_008945678.1 or WP_008945999.1 or WP_083859509.1.
- ATP [cytosol] + H2O [cytosol] + Phosphatidylethanolamine (dioctadecanoyl, n-C18:0) [cytosol] => ADP [cytosol] + H+ [cytosol] + Phosphate [cytosol] + Phosphatidylethanolamine (dioctadecanoyl, n-C18:0) [periplasm]. Phosphatidylethanolamine transport via ABC system (n-C18:0, periplasm), encoded by WP_008944525.1 or WP_008945678.1 or WP_008945999.1 or WP_083859509.1.
- ATP [cytosol] + H2O [cytosol] + Phosphatidylethanolamine (dioctadec-11-enoyl, n-C18:1) [cytosol] => ADP [cytosol] + H+ [cytosol] + Phosphate [cytosol] + Phosphatidylethanolamine (dioctadec-11-enoyl, n-C18:1) [periplasm]. Phosphatidylethanolamine transport via ABC system (n-C18:1, periplasm), encoded by WP_008944525.1 or WP_008945678.1 or WP_008945999.1 or WP_083859509.1.
- ATP [cytosol] + H2O [cytosol] + Phosphatidylglycerol (didodecanoyl, n-C12:0) [cytosol] => ADP [cytosol] + H+ [cytosol] + Phosphate [cytosol] + Phosphatidylglycerol (didodecanoyl, n-C12:0) [periplasm]. Phosphatidylglycerol transport via ABC system (n-C12:0, periplasm), encoded by WP_008944525.1 or WP_008945678.1 or WP_008945999.1.
- ATP [cytosol] + H2O [cytosol] + Phosphatidylglycerol (ditetradecanoyl, n-C14:0) [cytosol] => ADP [cytosol] + H+ [cytosol] + Phosphate [cytosol] + Phosphatidylglycerol (ditetradecanoyl, n-C14:0) [periplasm]. Phosphatidylglycerol transport via ABC system (n-C14:0, periplasm), encoded by WP_008944525.1 or WP_008945678.1 or WP_008945999.1.
- ATP [cytosol] + H2O [cytosol] + Phosphatidylglycerol (ditetradec-7-enoyl, n-C14:1) [cytosol] => ADP [cytosol] + H+ [cytosol] + Phosphate [cytosol] + Phosphatidylglycerol (ditetradec-7-enoyl, n-C14:1) [periplasm]. Phosphatidylglycerol transport via ABC system (n-C14:1, periplasm), encoded by WP_008944525.1 or WP_008945678.1 or WP_008945999.1.
- ATP [cytosol] + H2O [cytosol] + Phosphatidylglycerol (dihexadecanoyl, n-C16:0) [cytosol] => ADP [cytosol] + H+ [cytosol] + Phosphate [cytosol] + Phosphatidylglycerol (dihexadecanoyl, n-C16:0) [periplasm]. Phosphatidylglycerol transport via ABC system (n-C16:0, periplasm), encoded by WP_008944525.1 or WP_008945678.1 or WP_008945999.1.
- ATP [cytosol] + H2O [cytosol] + Phosphatidylglycerol (dihexadec-9-enoyl, n-C16:1) [cytosol] => ADP [cytosol] + H+ [cytosol] + Phosphate [cytosol] + Phosphatidylglycerol (dihexadec-9-enoyl, n-C16:1) [periplasm]. Phosphatidylglycerol transport via ABC system (n-C16:1, periplasm), encoded by WP_008944525.1 or WP_008945678.1 or WP_008945999.1.
- ATP [cytosol] + H2O [cytosol] + Phosphatidylglycerol (dioctadecanoyl, n-C18:0) [cytosol] => ADP [cytosol] + H+ [cytosol] + Phosphate [cytosol] + Phosphatidylglycerol (dioctadecanoyl, n-C18:0) [periplasm]. Phosphatidylglycerol transport via ABC system (n-C18:0, periplasm), encoded by WP_008944525.1 or WP_008945678.1 or WP_008945999.1.
- ATP [cytosol] + H2O [cytosol] + Phosphatidylglycerol (dioctadec-11-enoyl, n-C18:1) [cytosol] => ADP [cytosol] + H+ [cytosol] + Phosphate [cytosol] + Phosphatidylglycerol (dioctadec-11-enoyl, n-C18:1) [periplasm]. Phosphatidylglycerol transport via ABC system (n-C18:1, periplasm), encoded by WP_008944525.1 or WP_008945678.1 or WP_008945999.1.
- ATP [cytosol] + H2O [cytosol] + Phosphatidylglycerophosphate (didodecanoyl, n-C12:0) [cytosol] => ADP [cytosol] + H+ [cytosol] + Phosphate [cytosol] + Phosphatidylglycerophosphate (didodecanoyl, n-C12:0) [periplasm]. Phosphatidylglycerophosphate transport via ABC system (n-C12:0, periplasm), encoded by WP_008944525.1 or WP_008945678.1 or WP_008945999.1 or WP_083859509.1.
- ATP [cytosol] + H2O [cytosol] + Phosphatidylglycerophosphate (ditetradecanoyl, n-C14:0) [cytosol] => ADP [cytosol] + H+ [cytosol] + Phosphate [cytosol] + Phosphatidylglycerophosphate (ditetradecanoyl, n-C14:0) [periplasm]. Phosphatidylglycerophosphate transport via ABC system (n-C14:0, periplasm), encoded by WP_008944525.1 or WP_008945678.1 or WP_008945999.1.
- ATP [cytosol] + H2O [cytosol] + Phosphatidylglycerophosphate (ditetradec-7-enoyl, n-C14:1) [cytosol] => ADP [cytosol] + H+ [cytosol] + Phosphate [cytosol] + Phosphatidylglycerophosphate (ditetradec-7-enoyl, n-C14:1) [periplasm]. Phosphatidylglycerophosphate transport via ABC system (n-C14:1, periplasm), encoded by WP_008944525.1 or WP_008945678.1 or WP_008945999.1.
- ATP [cytosol] + H2O [cytosol] + Phosphatidylglycerophosphate (dihexadecanoyl, n-C16:0) [cytosol] => ADP [cytosol] + H+ [cytosol] + Phosphate [cytosol] + Phosphatidylglycerophosphate (dihexadecanoyl, n-C16:0) [periplasm]. Phosphatidylglycerophosphate transport via ABC system (n-C16:0, periplasm), encoded by WP_008944525.1 or WP_008945678.1 or WP_008945999.1 or WP_083859509.1.
- ATP [cytosol] + H2O [cytosol] + Phosphatidylglycerophosphate (dihexadec-9-enoyl, n-C16:1) [cytosol] => ADP [cytosol] + H+ [cytosol] + Phosphate [cytosol] + Phosphatidylglycerophosphate (dihexadec-9-enoyl, n-C16:1) [periplasm]. Phosphatidylglycerophosphate transport via ABC system (n-C16:1, periplasm), encoded by WP_008944525.1 or WP_008945678.1 or WP_008945999.1 or WP_083859509.1.
- ATP [cytosol] + H2O [cytosol] + Phosphatidylglycerophosphate (dioctadecanoyl, n-C18:0) [cytosol] => ADP [cytosol] + H+ [cytosol] + Phosphate [cytosol] + Phosphatidylglycerophosphate (dioctadecanoyl, n-C18:0) [periplasm]. Phosphatidylglycerophosphate transport via ABC system (n-C18:0, periplasm), encoded by WP_008944525.1 or WP_008945678.1 or WP_008945999.1 or WP_083859509.1.
- ATP [cytosol] + H2O [cytosol] + Phosphatidylglycerophosphate (dioctadec-11-enoyl, n-C18:1) [cytosol] => ADP [cytosol] + H+ [cytosol] + Phosphate [cytosol] + Phosphatidylglycerophosphate (dioctadec-11-enoyl, n-C18:1) [periplasm]. Phosphatidylglycerophosphate transport via ABC system (n-C18:1, periplasm), encoded by WP_008944525.1 or WP_008945678.1 or WP_008945999.1 or WP_083859509.1.
- 3 Sodium [periplasm] + Phosphate [periplasm] => 3 Sodium [cytosol] + Phosphate [cytosol]. Phosphate transport in via three Na+ symporter (periplasm), encoded by WP_008946075.1.
- H2O [cytosol] + Diphosphate [cytosol] => 2 Phosphate [cytosol] + H+ [periplasm]. Inorganic diphosphatase (one proton translocation) (periplasm) (EC 3.6.1.1), encoded by WP_008943612.1.
- H+ [periplasm] + Propionate (n-C3:0) [periplasm] => H+ [cytosol] + Propionate (n-C3:0) [cytosol]. H+/Propionate symporter (periplasm), encoded by WP_008943822.1.
- Sodium [periplasm] + Propionate (n-C3:0) [periplasm] => Sodium [cytosol] + Propionate (n-C3:0) [cytosol]. Na+/Propionate symporter (periplasm), encoded by WP_008943822.1.
- ATP [cytosol] + H2O [cytosol] + L-Proline [periplasm] => ADP [cytosol] + H+ [cytosol] + Phosphate [cytosol] + L-Proline [cytosol]. L-proline transport via ABC system (periplasm), encoded by WP_008943542.1 and WP_008943543.1 and WP_008943544.1 and WP_040706598.1.
- H+ [periplasm] + L-Proline [periplasm] <=> H+ [cytosol] + L-Proline [cytosol]. L-proline reversible transport via proton symport (periplasm), no gene assigned.
- ATP [cytosol] + H2O [cytosol] + L-Prolinylglycine [periplasm] => ADP [cytosol] + H+ [cytosol] + Phosphate [cytosol] + L-Prolinylglycine [cytosol]. L-Prolinylglycine (Pro-Gly) transport via ABC system (periplasm), encoded by (WP_008942766.1 and WP_008943815.1 and WP_008944132.1 and WP_008944136.1 and WP_008944859.1) or (WP_008942766.1 and WP_008943815.1 and WP_008944132.1 and WP_008944136.1 and WP_040706483.1).
- ATP [cytosol] + H2O [cytosol] + Putrescine [periplasm] => ADP [cytosol] + H+ [cytosol] + Phosphate [cytosol] + Putrescine [cytosol]. Putrescine transport via ABC system (periplasm) (EC 3.6.3.31), encoded by WP_008944147.1 or (WP_008942871.1 and WP_008944329.1 and WP_008944331.1 and WP_008944855.1) or (WP_008942921.1 and WP_008942949.1 and WP_008944329.1 and WP_008944331.1) or (WP_008944147.1 and WP_008944148.1 and WP_008944149.1 and WP_008944150.1) or (WP_008944330.1 and WP_008944331.1 and WP_008945077.1 and WP_040706175.1).
- H+ [periplasm] + Pyruvate [periplasm] <=> H+ [cytosol] + Pyruvate [cytosol]. Pyruvate reversible transport via proton symport (periplasm), encoded by WP_008943822.1.
- Sodium [periplasm] + Pyruvate [periplasm] => Sodium [cytosol] + Pyruvate [cytosol]. Pyruvate transport via sodium symport, encoded by WP_008943822.1.
- ATP [cytosol] + H2O [cytosol] + Salmochelin-S4 [cytosol] => ADP [cytosol] + H+ [cytosol] + Phosphate [cytosol] + Salmochelin-S4 [periplasm]. Salmochelin S4 transport via ABC system periplasm, encoded by WP_008943819.1 or WP_083859509.1.
- D-tartrate [periplasm] <=> D-tartrate [cytosol]. D Tartrate facilitated transport periplasm, no gene assigned.
- H+ [periplasm] + 4-Hydroxybenzoate [periplasm] <=> 4-Hydroxybenzoate [cytosol] + H+ [cytosol]. UHBZ1t LPAREN pp RPAREN, no gene assigned.
- Urea [periplasm] <=> Urea [cytosol]. Urea transport via facilitate diffusion (periplasm), no gene assigned.
- ATP [cytosol] + H2O [cytosol] + L-Valine [periplasm] => ADP [cytosol] + H+ [cytosol] + Phosphate [cytosol] + L-Valine [cytosol]. L-valine transport via ABC system (periplasm), encoded by (WP_008943542.1 and WP_008943543.1 and WP_008943544.1 and WP_040706598.1) or (WP_008942812.1 and WP_008943416.1 and WP_008943418.1 and WP_008943419.1 and WP_008943420.1) or (WP_008944216.1 and WP_008945873.1 and WP_008946305.1 and WP_008946307.1 and WP_040708483.1) or (WP_008944216.1 and WP_008946305.1 and WP_008946306.1 and WP_008946307.1 and WP_040708483.1) or (WP_008944909.1 and WP_008946305.1 and WP_008946307.1 and WP_008946310.1 and WP_040708483.1) or (WP_008944909.1 and WP_008946305.1 and WP_008946307.1 and WP_040708483.1 and WP_083859464.1) or (WP_008944910.1 and WP_008946305.1 and WP_008946306.1 and WP_008946307.1 and WP_040708483.1) or (WP_008945873.1 and WP_008946305.1 and WP_008946307.1 and WP_040708483.1 and WP_083859464.1) or (WP_008946305.1 and WP_008946306.1 and WP_008946307.1 and WP_040708483.1 and WP_083859464.1).
- H+ [periplasm] + Arsenate [periplasm] <=> Arsenate [cytosol] + H+ [cytosol]. Arsenate reversible transport via symport (periplasm), no gene assigned.
- Arsenate [cytosol] + Sodium [periplasm] => Sodium [cytosol] + Arsenate [periplasm]. Arsenate transporter via sodium antiport (periplasm), encoded by WP_008945443.1.
- ATP [cytosol] + H2O [cytosol] + L-Cysteine [periplasm] => ADP [cytosol] + L-Cysteine [cytosol] + H+ [cytosol] + Phosphate [cytosol]. L-cysteine uptake via ABC system (periplasm) (EC 3.6.3.21), encoded by WP_008942654.1 and WP_008942655.1 and WP_008942657.1.
- L-Cysteine [cytosol] => L-Cysteine [periplasm]. L-cysteine export via facilitated transport, encoded by WP_008943466.1 or WP_008944383.1.
- ATP [cytosol] + Reduced glutathione [cytosol] + H2O [cytosol] => ADP [cytosol] + H+ [cytosol] + Phosphate [cytosol] + Reduced glutathione [periplasm]. Glutathione export via ABC system (cytoplasm to periplasm), encoded by WP_008943319.1.
- ATP [cytosol] + H2O [cytosol] + Reduced glutathione [periplasm] => ADP [cytosol] + Reduced glutathione [cytosol] + H+ [cytosol] + Phosphate [cytosol]. Reduced glutathione via ABC system (periplasm), encoded by (WP_008942762.1 and WP_008943048.1 and WP_008943815.1 and WP_008944132.1) or (WP_008943048.1 and WP_008943815.1 and WP_008944132.1 and WP_008944134.1) or (WP_008943048.1 and WP_008943815.1 and WP_008944132.1 and WP_040706483.1).
- H+ [cytosol] + Indole [cytosol] => H+ [periplasm] + Indole [periplasm]. Indole transport via proton symport, irreversible (periplasm), encoded by WP_008944361.1 or (WP_008942852.1 and WP_008944360.1) or (WP_008944360.1 and WP_008944361.1) or (WP_008944360.1 and WP_008944361.1 and WP_083859562.1).
- H+ [periplasm] + Indole [periplasm] <=> H+ [cytosol] + Indole [cytosol]. Indole transport via proton symport, reversible (periplasm), no gene assigned.
- ATP [cytosol] + H2O [cytosol] + L-Lysine [periplasm] => ADP [cytosol] + H+ [cytosol] + L-Lysine [cytosol] + Phosphate [cytosol]. L-lysine transport via ABC system (periplasm) (EC 3.6.3.21), encoded by WP_008942654.1 and WP_008942655.1.
- L-Lysine [cytosol] + H+ [periplasm] => H+ [cytosol] + L-Lysine [periplasm]. L-lysine transport out via proton antiport (cytoplasm to periplasm), encoded by WP_008945845.1.
- H+ [periplasm] + Melibiose [periplasm] => H+ [cytosol] + Melibiose [cytosol]. Melibiose transport in via symport (periplasm), encoded by WP_008943684.1.
- Melibiose [cytosol] + H+ [periplasm] => H+ [cytosol] + Melibiose [periplasm]. Melibiose transport in via antiport (periplasm), no gene assigned.
- ATP [cytosol] + H2O [cytosol] + Spermidine [periplasm] => ADP [cytosol] + H+ [cytosol] + Phosphate [cytosol] + Spermidine [cytosol]. Spermidine transport via ABC system (periplasm) (EC 3.6.3.31), encoded by (WP_008944147.1 and WP_008944148.1 and WP_008944149.1 and WP_008944150.1) or (WP_008944330.1 and WP_008944331.1 and WP_008945077.1 and WP_040706175.1).
- Spermidine [cytosol] + H+ [periplasm] => H+ [cytosol] + Spermidine [periplasm]. Spermidine transport out via proton antiport (periplasm), no gene assigned.
- ATP [cytosol] + H2O [cytosol] + L-Threonine [periplasm] => ADP [cytosol] + H+ [cytosol] + Phosphate [cytosol] + L-Threonine [cytosol]. L-threonine transport via ABC system (periplasm), encoded by (WP_008944216.1 and WP_008945873.1 and WP_008946305.1 and WP_008946307.1 and WP_040708483.1) or (WP_008944216.1 and WP_008946305.1 and WP_008946306.1 and WP_008946307.1 and WP_040708483.1) or (WP_008944909.1 and WP_008946305.1 and WP_008946307.1 and WP_040708483.1 and WP_083859464.1) or (WP_008944910.1 and WP_008946305.1 and WP_008946306.1 and WP_008946307.1 and WP_040708483.1) or (WP_008945873.1 and WP_008946305.1 and WP_008946307.1 and WP_040708483.1 and WP_083859464.1) or (WP_008946305.1 and WP_008946306.1 and WP_008946307.1 and WP_040708483.1 and WP_083859464.1).
- L-Threonine [cytosol] + H+ [periplasm] => H+ [cytosol] + L-Threonine [periplasm]. L-threonine efflux transport via proton antiport (periplasm), encoded by WP_008945094.1.

Genes: WP_008943822.1, WP_008943006.1, WP_008943327.1, WP_008944338.1, WP_008943360.1, WP_008942766.1, WP_008943815.1, WP_008944132.1, WP_008944136.1, WP_008944859.1, WP_040706483.1, WP_008942965.1, WP_008943816.1, WP_008943817.1, WP_008944343.1, WP_008942654.1, WP_008942655.1, WP_008943542.1, WP_008943543.1, WP_008943544.1, WP_040706598.1, WP_008945443.1, WP_008943399.1, WP_008943400.1, WP_008943401.1, WP_008943519.1, WP_008942657.1, WP_008943466.1, WP_008944383.1, WP_008942903.1, WP_008943819.1, WP_083859509.1, WP_008945518.1, WP_008945550.1, WP_008945551.1, WP_008945552.1, WP_008945549.1, WP_008944125.1, WP_008943319.1, WP_008942762.1, WP_008943048.1, WP_008944134.1, WP_040708158.1, WP_008942812.1, WP_008943416.1, WP_008943418.1, WP_008943419.1, WP_008943420.1, WP_008944216.1, WP_008945873.1, WP_008946305.1, WP_008946307.1, WP_040708483.1, WP_008946306.1, WP_008944909.1, WP_008946310.1, WP_083859464.1, WP_008944910.1, WP_008944361.1, WP_008942852.1, WP_008944360.1, WP_083859562.1, WP_008945678.1, WP_008945999.1, WP_008944935.1, WP_008945845.1, WP_008943684.1, WP_008942800.1, WP_008942801.1, WP_008942802.1, WP_008944525.1, WP_008946075.1, WP_008943612.1, WP_008944147.1, WP_008942871.1, WP_008944329.1, WP_008944331.1, WP_008944855.1, WP_008942921.1, WP_008942949.1, WP_008944148.1, WP_008944149.1, WP_008944150.1, WP_008944330.1, WP_008945077.1, WP_040706175.1, WP_008945094.1